# Lipid metabolism > fatty acid biosynthesis > endoplasmic reticulum-localized fatty acid elongase (FAE) system > fatty acid elongation complex > condensing enzyme activities

Organism: Lotus japonicus
Source: MapMan bin assignment (PLAZA 5.0)

Lipid metabolism > fatty acid biosynthesis > endoplasmic reticulum-localized fatty acid elongase (FAE) system > fatty acid elongation complex > condensing enzyme activities > 3-ketoacyl-CoA synthase (KCS) (20):
- Lj6g0022380
- Lj2g0017167
- Lj3g0000149
- Lj3g0002001
- Lj5g0021057
- Lj1g0012898
- Lj5g0003392
- Lj5g0002344
- Lj6g0010073
- Lj1g0016400
- Lj3g0011341
- Lj4g0021837
- Lj3g0013121
- Lj5g0006753
- Lj6g0011891
- Lj2g0000294
- Lj1g0024013
- Lj6g0017008
- Lj5g0005487
- Lj1g0024919

Lipid metabolism > fatty acid biosynthesis > endoplasmic reticulum-localized fatty acid elongase (FAE) system > fatty acid elongation complex > condensing enzyme activities > condensing enzyme (ELO) (6):
- Lj6g0003855
- Lj4g0024564
- Lj5g0002921
- Lj6g0015272
- Lj2g0003962
- Lj1g0006204

Identifier: 5.1.6.1.4
Parent bin: Lipid metabolism > fatty acid biosynthesis > endoplasmic reticulum-localized fatty acid elongase (FAE) system > fatty acid elongation complex
Child terms with annotated genes: Lipid metabolism > fatty acid biosynthesis > endoplasmic reticulum-localized fatty acid elongase (FAE) system > fatty acid elongation complex > condensing enzyme activities > 3-ketoacyl-CoA synthase (KCS) (20); Lipid metabolism > fatty acid biosynthesis > endoplasmic reticulum-localized fatty acid elongase (FAE) system > fatty acid elongation complex > condensing enzyme activities > condensing enzyme (ELO) (6)
